Organism: Mus musculus (translated from human by orthology)

Regulation collected from pathway and interaction resources:
- E2f4 (Transcription factor E2F4) regulates transcription of [this gene product] [ENCODE-proximal, HTRIdb; PMID 17531812]
- Foxp3 (Forkhead box protein P3) regulates transcription of [this gene product] [HTRIdb; PMID 20554955]

Target: Ankrd48
Identifier: Q9EQ29